Organism: Sediminibacterium TEGAF015, genome GCF_025997995.1 (Bacteroidota); 8 of 12 orthologous groups of one pathway present.

- ModA, ABC-type molybdate transport system, periplasmic component (COG0725): TEGAF0_RS06660 (WP_187256041.1, 303 aa)
- MoaA, GTP 3',8-cyclase MoaA (COG2896; EC 4.1.99.22): TEGAF0_RS06235 (WP_264900964.1, 326 aa)
- MoaC, Molybdenum cofactor biosynthesis enzyme MoaC (COG0315; EC 4.6.1.17): TEGAF0_RS06205 (WP_264900954.1, 304 aa)
- MoaE, Molybdopterin synthase catalytic subunit MoaE (COG0314; EC 2.8.1.12): TEGAF0_RS06210 (WP_264900956.1, 147 aa)
- MoaD, Molybdopterin synthase sulfur carrier subunit MoaD (COG1977; EC 2.8.1.12): TEGAF0_RS06220 (WP_264900960.1, 77 aa)
- ThiF, Molybdopterin biosynthesis adenylyltransferase (COG0476; EC 2.7.7.80): TEGAF0_RS06215 (WP_264900958.1, 369 aa)
- MoeA, Molybdopterin Mo-transferase (COG0303; EC 2.10.1.1): TEGAF0_RS06230 (WP_264900963.1, 389 aa)
- MoaB, Molybdopterin adenylyltransferase MoaB/MogA (COG0521; EC 2.7.7.75): TEGAF0_RS06205 (WP_264900954.1, 304 aa)
Not found in this genome: ModB (COG4149), ModC (COG4148), MobA (COG0746), MobB (COG1763)

Pathway or system: Molybdopterin biosynthesis.
